Organism: Micromonospora rhizosphaerae. Proteins placed by automatic annotation (unreviewed entries).

Sub-pathway: L-valine from pyruvate
Step 1 of 4: acetolactate synthase (EC 2.2.1.6). Genes: GA0070624_2205 (A0A1C6RV90), GA0070624_2203 (A0A1C6RVI8)
  2 pyruvate + H(+) = (2S)-2-acetolactate + CO2 [RHEA:25249]
Step 2 of 4: ketol-acid reductoisomerase (NADP(+)) (EC 1.1.1.86); ketol-acid reductoisomerase [NAD(P)(+)] (EC 1.1.1.383). Genes: ilvC (GA0070624_2206, A0A1C6RV10)
  (2R)-2,3-dihydroxy-3-methylbutanoate + NADP(+) = (2S)-2-acetolactate + NADPH + H(+) [RHEA:22068]
  (2R,3R)-2,3-dihydroxy-3-methylpentanoate + NADP(+) = (S)-2-ethyl-2-hydroxy-3-oxobutanoate + NADPH + H(+) [RHEA:13493]
Step 3 of 4: dihydroxy-acid dehydratase (EC 4.2.1.9). Genes: ilvD (GA0070624_2201, A0A1C6RV46)
  (2R)-2,3-dihydroxy-3-methylbutanoate = 3-methyl-2-oxobutanoate + H2O [RHEA:24809]
  (2R,3R)-2,3-dihydroxy-3-methylpentanoate = (S)-3-methyl-2-oxopentanoate + H2O [RHEA:27694]
Step 4 of 4: branched-chain-amino-acid transaminase (EC 2.6.1.42). Genes: GA0070624_2211 (A0A1C6RVF5)
  L-valine + 2-oxoglutarate = 3-methyl-2-oxobutanoate + L-glutamate [RHEA:24813]
  L-isoleucine + 2-oxoglutarate = (S)-3-methyl-2-oxopentanoate + L-glutamate [RHEA:24801]
  L-leucine + 2-oxoglutarate = 4-methyl-2-oxopentanoate + L-glutamate [RHEA:18321]

Pathway: L-valine biosynthesis (amino-acid biosynthesis) in Micromonospora rhizosphaerae.
